Pyridoxal phosphate biosynthesis in Candidatus Methanoliparum sp. LAM-1

Genome GCF_020885915.1 (Euryarchaeota); 2 of 8 orthologous groups present.

- SNZ1, Pyridoxal 5'-phosphate synthase subunit PdxS (COG0214; EC 4.3.3.6): LPC15_RS05960 (WP_229234455.1, 299 aa)
  aldehydo-D-ribose 5-phosphate + D-glyceraldehyde 3-phosphate + L-glutamine = pyridoxal 5'-phosphate + L-glutamate + phosphate + 3 H2O + H(+)
- SNZ2, Pyridoxal 5'-phosphate synthase subunit PdxT (glutamine amidotransferase) (COG0311; EC 4.3.3.6): LPC15_RS05955 (WP_267496980.1, 194 aa)
  aldehydo-D-ribose 5-phosphate + D-glyceraldehyde 3-phosphate + L-glutamine = pyridoxal 5'-phosphate + L-glutamate + phosphate + 3 H2O + H(+)
Not found in this genome: PdxB (COG1052), dxs (COG1154), pdxA (COG1995), pdxJ (COG0854), pdxK (COG2240), pdxH (COG0259)
